EMBL GEMs Lactobacillus koreensis 26 25: Alanine and Aspartate Metabolism
Organism: Lactobacillus koreensis 26 25
6 reactions and 6 genes.
The model file names no subsystems; reactions are grouped by the subsystem or pathway that their identifiers have in BiGG, VMH, KEGG or MetaCyc, so a group may be only a fragment of its pathway.

1. Alanine racemase (ALAR), EC 5.1.1.1
   L-Alanine <-> D-Alanine  (cytosol)
   Genes: WP_048732558.1

2. L-alanine transaminase (ALATA_L), EC 2.6.1.2
   2-Oxoglutarate + L-Alanine <-> L-Glutamate + Pyruvate  (cytosol)
   Genes: WP_048731991.1

3. Aspartate transaminase (ASPTA), EC 2.6.1.1
   2-Oxoglutarate + L-Aspartate <-> L-Glutamate + Oxaloacetate  (cytosol)
   Genes: WP_048736115.1

4. L-asparaginase (ASNN), EC 3.5.1.38
   L-Asparagine + H2O -> L-Aspartate + Ammonium  (cytosol)
   Genes: WP_048735069.1

5. Asparagine synthase (glutamine-hydrolysing) (ASNS1), EC 6.3.5.4
   L-Aspartate + ATP + L-Glutamine + H2O -> AMP + L-Asparagine + L-Glutamate + H+ + Diphosphate  (cytosol)
   Genes: WP_048735763.1

6. Asparagine synthetase (ASNS2), EC 6.3.1.1
   L-Aspartate + ATP + Ammonium -> AMP + L-Asparagine + H+ + Diphosphate  (cytosol)
   Genes: WP_048735576.1